Fatty acid metabolism in Lachancea fermentati
Subsystem of ecModel_batch (Yeast-Species-GEMs, ec_Lachancea_fermentati_GEM), a genome-scale metabolic model of Lachancea fermentati. It holds 132 reactions and 19 genes.

1. acetyl-CoA C-acyltransferase (palmitoyl-CoA), EC 2.3.1.16
   3-oxooctadecanoyl-CoA + CoA → acetyl-CoA + palmitoyl-CoA  (peroxisome)
   Genes: POT1

2. fatty-acid--CoA ligase (hexadecanoate) (reversible), EC 6.2.1.3
   AMP + diphosphate + palmitoyl-CoA → ATP + CoA + palmitate  (peroxisome)
   Genes: FAA2

3. fatty-acid--CoA ligase (hexadecanoate), EC 6.2.1.3
   ATP + CoA + palmitate → AMP + diphosphate + palmitoyl-CoA  (peroxisome)
   Genes: FAA2

4. acyl-CoA oxidase (hexadecanoyl-CoA) (No1)
   oxygen [peroxisome] + palmitoyl-CoA [peroxisome] + 8.547e-07 prot_A0A1G4MGK9 [cytoplasm] → hexadec-2-enoyl-CoA [peroxisome] + hydrogen peroxide [peroxisome]
   Genes: POX1

5. acetyl-CoA C-acyltransferase (tetracosanoyl-CoA), EC 2.3.1.16
   3-oxohexacosanoyl-CoA + CoA → acetyl-CoA + tetracosanoyl-CoA  (peroxisome)
   Genes: POT1

6. acyl-CoA oxidase (tetracosanoyl-CoA) (No1)
   oxygen [peroxisome] + tetracosanoyl-CoA [peroxisome] + 8.547e-07 prot_A0A1G4MGK9 [cytoplasm] → hydrogen peroxide [peroxisome] + trans-tetracos-2-enoyl-CoA [peroxisome]
   Genes: POX1

7. acetyl-CoA C-acyltransferase (myristoyl-CoA), EC 2.3.1.16
   3-oxopalmitoyl-CoA + CoA → acetyl-CoA + myristoyl-CoA  (peroxisome)
   Genes: POT1

8. fatty-acid--CoA ligase (tetradecanoate) (reversible), EC 6.2.1.3
   AMP + diphosphate + myristoyl-CoA → ATP + CoA + myristate  (peroxisome)
   Genes: FAA2

9. fatty-acid--CoA ligase (tetradecanoate), EC 6.2.1.3
   ATP + CoA + myristate → AMP + diphosphate + myristoyl-CoA  (peroxisome)
   Genes: FAA2

10. acyl-CoA oxidase (tetradecanoyl-CoA) (No1)
   myristoyl-CoA [peroxisome] + oxygen [peroxisome] + 8.547e-07 prot_A0A1G4MGK9 [cytoplasm] → hydrogen peroxide [peroxisome] + trans-tetradec-2-enoyl-CoA [peroxisome]
   Genes: POX1

11. acetyl-CoA C-acyltransferase (lauroyl-CoA), EC 2.3.1.16
   3-oxotetradecanoyl-CoA + CoA → acetyl-CoA + lauroyl-CoA  (peroxisome)
   Genes: POT1

12. fatty-acid--CoA ligase (dodecanoate) (reversible), EC 6.2.1.3
   AMP + diphosphate + lauroyl-CoA → ATP + CoA + laurate  (peroxisome)
   Genes: FAA2

13. fatty-acid--CoA ligase (dodecanoate), EC 6.2.1.3
   ATP + CoA + laurate → AMP + diphosphate + lauroyl-CoA  (peroxisome)
   Genes: FAA2

14. acyl-CoA oxidase (dodecanoyl-CoA) (No1)
   lauroyl-CoA [peroxisome] + oxygen [peroxisome] + 8.547e-07 prot_A0A1G4MGK9 [cytoplasm] → hydrogen peroxide [peroxisome] + trans-dodec-2-enoyl-CoA [peroxisome]
   Genes: POX1

15. acetyl-CoA C-acyltransferase (octanoyl-CoA), EC 2.3.1.16
   3-oxodecanoyl-CoA + CoA → acetyl-CoA + octanoyl-CoA  (peroxisome)
   Genes: POT1

16. fatty-acid--CoA ligase (octanoate) (reversible), EC 6.2.1.3
   AMP + diphosphate + octanoyl-CoA → ATP + CoA + octanoate  (peroxisome)
   Genes: FAA2

17. fatty-acid--CoA ligase (octanoate), EC 6.2.1.3
   ATP + CoA + octanoate → AMP + diphosphate + octanoyl-CoA  (peroxisome)
   Genes: FAA2

18. acyl-CoA oxidase (octanoyl-CoA) (No1)
   octanoyl-CoA [peroxisome] + oxygen [peroxisome] + 8.547e-07 prot_A0A1G4MGK9 [cytoplasm] → hydrogen peroxide [peroxisome] + trans-oct-2-enoyl-CoA [peroxisome]
   Genes: POX1

19. acetyl-CoA C-acyltransferase (decanoyl-CoA), EC 2.3.1.16
   3-oxolauroyl-CoA + CoA → acetyl-CoA + decanoyl-CoA  (peroxisome)
   Genes: POT1

20. fatty-acid--CoA ligase (decanoate) (reversible), EC 6.2.1.3
   AMP + decanoyl-CoA + diphosphate → ATP + CoA + decanoate  (peroxisome)
   Genes: FAA2

21. fatty-acid--CoA ligase (decanoate), EC 6.2.1.3
   ATP + CoA + decanoate → AMP + decanoyl-CoA + diphosphate  (peroxisome)
   Genes: FAA2

22. acyl-CoA oxidase (decanoyl-CoA) (No1)
   decanoyl-CoA [peroxisome] + oxygen [peroxisome] + 8.547e-07 prot_A0A1G4MGK9 [cytoplasm] → hydrogen peroxide [peroxisome] + trans-dec-2-enoyl-CoA [peroxisome]
   Genes: POX1

23. 3-oxoacyl-ACP reductase (3-hydroxybutanoyl-ACP), EC 1.1.1.100
   H+ + NADPH + acetoacetyl-ACP → NADP(+) + 3-hydroxybutanoyl-ACP  (mitochondrion)
   Genes: OAR1

24. 3-oxoacyl-ACP reductase (3-hydroxyhexanoyl-ACP), EC 1.1.1.100
   H+ + NADPH + 3-oxo-hexanoyl-ACP → NADP(+) + 3-hydroxyhexanoyl-ACP  (mitochondrion)
   Genes: OAR1

25. 3-oxoacyl-ACP reductase (3-hydroxyoctanoyl-ACP), EC 1.1.1.100
   H+ + NADPH + 3-oxo-octanoyl-ACP → NADP(+) + 3-hydroxyoctanoyl-ACP  (mitochondrion)
   Genes: OAR1

26. enoyl-ACP reductase (butanoyl-ACP), EC 1.3.1.104
   H+ + NADPH + trans-but-2-enoyl-ACP → NADP(+) + butanoyl-ACP  (mitochondrion)
   Genes: ETR1

27. enoyl-ACP reductase (hexanoyl-ACP), EC 1.3.1.104
   H+ + NADPH + trans-hex-2-enoyl-ACP → NADP(+) + hexanoyl-ACP  (mitochondrion)
   Genes: ETR1

28. enoyl-ACP reductase (octanoyl-ACP), EC 1.3.1.104
   H+ + NADPH + trans-oct-2-enoyl-ACP → NADP(+) + octanoyl-ACP  (mitochondrion)
   Genes: ETR1

29. acetyl-CoA C-acyltransferase (acetyl-CoA), EC 2.3.1.16
   CoA + acetoacetyl-CoA → 2 acetyl-CoA  (peroxisome)
   Genes: POT1

30. acetyl-CoA C-acyltransferase (butanoyl-CoA), EC 2.3.1.16
   CoA + 3-oxohexanoyl-CoA → acetyl-CoA + butanoyl-CoA  (peroxisome)
   Genes: POT1

31. acyl-CoA oxidase (butanoyl-CoA) (No1)
   oxygen [peroxisome] + butanoyl-CoA [peroxisome] + 8.547e-07 prot_A0A1G4MGK9 [cytoplasm] → hydrogen peroxide [peroxisome] + but-2-enoyl-CoA [peroxisome]
   Genes: POX1

32. acetyl-CoA C-acyltransferase (hexanoyl-CoA), EC 2.3.1.16
   CoA + 3-oxooctanoyl-CoA → acetyl-CoA + hexanoyl-CoA  (peroxisome)
   Genes: POT1

33. acyl-CoA oxidase (hexanoyl-CoA) (No1)
   oxygen [peroxisome] + hexanoyl-CoA [peroxisome] + 8.547e-07 prot_A0A1G4MGK9 [cytoplasm] → hydrogen peroxide [peroxisome] + trans-hex-2-enoyl-CoA [peroxisome]
   Genes: POX1

34. acetyl-CoA C-acyltransferase (stearoyl-CoA), EC 2.3.1.16
   CoA + 3-oxoicosanoyl-CoA → acetyl-CoA + stearoyl-CoA  (peroxisome)
   Genes: POT1

35. fatty-acid--CoA ligase (octadecanoate), peroxisome (reversible), EC 6.2.1.3
   AMP + diphosphate + stearoyl-CoA → ATP + CoA + stearate  (peroxisome)
   Genes: FAA2

36. fatty-acid--CoA ligase (octadecanoate), peroxisome, EC 6.2.1.3
   ATP + CoA + stearate → AMP + diphosphate + stearoyl-CoA  (peroxisome)
   Genes: FAA2

37. acyl-CoA oxidase (octadecanoyl-CoA) (No1)
   oxygen [peroxisome] + stearoyl-CoA [peroxisome] + 8.547e-07 prot_A0A1G4MGK9 [cytoplasm] → hydrogen peroxide [peroxisome] + trans-octadec-2-enoyl-CoA [peroxisome]
   Genes: POX1

38. acetyl-CoA C-acyltransferase (icosanoyl-CoA), EC 2.3.1.16
   CoA + 3-oxodocosanoyl-CoA → acetyl-CoA + icosanoyl-CoA  (peroxisome)
   Genes: POT1

39. acyl-CoA oxidase (icosanoyl-CoA) (No1)
   oxygen [peroxisome] + icosanoyl-CoA [peroxisome] + 8.547e-07 prot_A0A1G4MGK9 [cytoplasm] → hydrogen peroxide [peroxisome] + trans-icos-2-enoyl-CoA [peroxisome]
   Genes: POX1

40. acetyl-CoA C-acyltransferase (docosanoyl-CoA), EC 2.3.1.16
   CoA + 3-oxotetracosanoyl-CoA → acetyl-CoA + docosanoyl-CoA  (peroxisome)
   Genes: POT1

41. acyl-CoA oxidase (docosanoyl-CoA) (No1)
   oxygen [peroxisome] + docosanoyl-CoA [peroxisome] + 8.547e-07 prot_A0A1G4MGK9 [cytoplasm] → hydrogen peroxide [peroxisome] + trans-docos-2-enoyl-CoA [peroxisome]
   Genes: POX1

42. acetyl-CoA C-acyltransferase (cis-tetradec-7-enoyl-CoA), EC 2.3.1.16
   CoA + 3-oxo-cis-hexadec-9-enoyl-CoA → acetyl-CoA + cis-tetradec-7-enoyl-CoA  (peroxisome)
   Genes: POT1

43. acyl-CoA oxidase (cis-tetradec-7-enoyl-CoA) (No1)
   oxygen [peroxisome] + cis-tetradec-7-enoyl-CoA [peroxisome] + 8.547e-07 prot_A0A1G4MGK9 [cytoplasm] → hydrogen peroxide [peroxisome] + trans-2,cis-7-tetradecadienoyl-CoA [peroxisome]
   Genes: POX1

44. acetyl-CoA C-acyltransferase (cis-dodec-5-enoyl-CoA), EC 2.3.1.16
   CoA + 3-oxo-cis-tetradec-7-enoyl-CoA → acetyl-CoA + cis-dodec-5-enoyl-CoA  (peroxisome)
   Genes: POT1

45. acyl-CoA oxidase (cis-dodec-5-enoyl-CoA) (No1)
   oxygen [peroxisome] + cis-dodec-5-enoyl-CoA [peroxisome] + 8.547e-07 prot_A0A1G4MGK9 [cytoplasm] → hydrogen peroxide [peroxisome] + trans-2,cis-5-dodecadienoyl-CoA [peroxisome]
   Genes: POX1

46. acetyl-CoA C-acyltransferase (cis-dec-3-enoyl-CoA), EC 2.3.1.16
   CoA + 3-oxo-cis-dodec-5-enoyl-CoA → acetyl-CoA + cis-dec-3-enoyl-CoA  (peroxisome)
   Genes: POT1

47. acetyl-CoA C-acyltransferase (cis-hexadec-7-enoyl-CoA), EC 2.3.1.16
   CoA + 3-oxo-cis-octadec-9-enoyl-CoA → acetyl-CoA + cis-hexadec-7-enoyl-CoA  (peroxisome)
   Genes: POT1

48. acyl-CoA oxidase (cis-hexadec-7-enoyl-CoA) (No1)
   oxygen [peroxisome] + cis-hexadec-7-enoyl-CoA [peroxisome] + 8.547e-07 prot_A0A1G4MGK9 [cytoplasm] → hydrogen peroxide [peroxisome] + trans-2,cis-7-hexadecadienoyl-CoA [peroxisome]
   Genes: POX1

49. acetyl-CoA C-acyltransferase (cis-tetradec-5-enoyl-CoA), EC 2.3.1.16
   CoA + 3-oxo-cis-hexadec-7-enoyl-CoA → acetyl-CoA + cis-tetradec-5-enoyl-CoA  (peroxisome)
   Genes: POT1

50. acyl-CoA oxidase (cis-tetradec-5-enoyl-CoA) (No1)
   oxygen [peroxisome] + cis-tetradec-5-enoyl-CoA [peroxisome] + 8.547e-07 prot_A0A1G4MGK9 [cytoplasm] → hydrogen peroxide [peroxisome] + trans-2,cis-5-tetradecadienoyl-CoA [peroxisome]
   Genes: POX1

51. acetyl-CoA C-acyltransferase (cis-dodec-3-enoyl-CoA), EC 2.3.1.16
   CoA + 3-oxo-cis-tetradec-5-enoyl-CoA → acetyl-CoA + cis-dodec-3-enoyl-CoA  (peroxisome)
   Genes: POT1

52. acyl-CoA oxidase (hexacosanoyl-CoA) (No1)
   hexacosanoyl-CoA [peroxisome] + oxygen [peroxisome] + 8.547e-07 prot_A0A1G4MGK9 [cytoplasm] → hydrogen peroxide [peroxisome] + trans-hexacos-2-enoyl-CoA [peroxisome]
   Genes: POX1

53. acetyl-CoA C-acetyltransferase, EC 2.3.1.9
   2 acetyl-CoA → acetoacetyl-CoA + CoA  (cytoplasm)
   Genes: ERG10

54. acetyl-CoA C-acetyltransferase (reversible), EC 2.3.1.9
   acetoacetyl-CoA + CoA → 2 acetyl-CoA  (cytoplasm)
   Genes: ERG10

55. acetyl-CoA carboxylase, reaction, EC 6.3.4.14
   acetyl-CoA + ATP + bicarbonate → ADP + H+ + malonyl-CoA + phosphate  (cytoplasm)
   Genes: BPL1 and ACC1

56. fatty-acyl-CoA synthase (n-C16:0CoA) (No1)
   acetyl-CoA + 21 H+ + 7 malonyl-CoA + 14 NADPH + 2.3148e-06 prot_A0A1G4MD45 + 2.3148e-06 prot_A0A1G4MDX6 → 7 CO2 + 7 CoA + 7 H2O + 14 NADP(+) + palmitoyl-CoA  (cytoplasm)
   Genes: FAS1 and FAS2

57. fatty-acyl-CoA synthase (n-C18:0CoA) (No1)
   acetyl-CoA + 24 H+ + 8 malonyl-CoA + 16 NADPH + 2.3148e-06 prot_A0A1G4MD45 + 2.3148e-06 prot_A0A1G4MDX6 → 8 CO2 + 8 CoA + 8 H2O + 16 NADP(+) + stearoyl-CoA  (cytoplasm)
   Genes: FAS1 and FAS2

58. acetyl-CoA C-acetyltransferase, EC 2.3.1.9
   2 acetyl-CoA → acetoacetyl-CoA + CoA  (mitochondrion)
   Genes: ERG10

59. acetyl-CoA C-acetyltransferase (reversible), EC 2.3.1.9
   acetoacetyl-CoA + CoA → 2 acetyl-CoA  (mitochondrion)
   Genes: ERG10

60. acetyl-Coa carboxylase, EC 6.3.4.14, 6.4.1.2
   acetyl-CoA + ATP + bicarbonate → ADP + H+ + malonyl-CoA + phosphate  (mitochondrion)
   Genes: HFA1

61. trans-2-enoyl-CoA reductase (n-C14:0CoA), EC 1.3.1.93
   H+ + NADPH + trans-tetradec-2-enoyl-CoA → myristoyl-CoA + NADP(+)  (endoplasmic reticulum membrane)
   Genes: TSC13

62. fatty-acid--CoA ligase (tetradecanoate), ER membrane (reversible), EC 6.2.1.3
   myristoyl-CoA + AMP + diphosphate → CoA + ATP + myristate  (endoplasmic reticulum membrane)
   Genes: FAA4 or FAA1

63. fatty-acid--CoA ligase (tetradecanoate), ER membrane, EC 6.2.1.3
   CoA + ATP + myristate → myristoyl-CoA + AMP + diphosphate  (endoplasmic reticulum membrane)
   Genes: FAA4 or FAA1

64. trans-2-enoyl-CoA reductase (n-C16:0CoA), EC 1.3.1.93
   H+ + NADPH + trans-hexadec-2-enoyl-CoA → palmitoyl-CoA + NADP(+)  (endoplasmic reticulum membrane)
   Genes: TSC13

65. fatty-acid--CoA ligase (hexadecanoate), ER membrane (reversible), EC 6.2.1.3
   palmitoyl-CoA + AMP + diphosphate → CoA + ATP + palmitate  (endoplasmic reticulum membrane)
   Genes: FAA4 or FAA1

66. fatty-acid--CoA ligase (hexadecanoate), ER membrane, EC 6.2.1.3
   CoA + ATP + palmitate → palmitoyl-CoA + AMP + diphosphate  (endoplasmic reticulum membrane)
   Genes: FAA4 or FAA1

67. elongase II (3-oxooctadecanoyl-CoA) (No1)
   malonyl-CoA [endoplasmic reticulum membrane] + H+ [endoplasmic reticulum membrane] + palmitoyl-CoA [endoplasmic reticulum membrane] + 0.00010288 prot_A0A1G4MHC4 [cytoplasm] → CO2 [endoplasmic reticulum membrane] + CoA [endoplasmic reticulum membrane] + 3-oxooctadecanoyl-CoA [endoplasmic reticulum membrane]
   Genes: ELO2

68. palmitoyl-CoA desaturase (n-C16:0CoA -> n-C16:1CoA), ER membrane (No1)
   H+ [endoplasmic reticulum membrane] + palmitoyl-CoA [endoplasmic reticulum membrane] + oxygen [endoplasmic reticulum membrane] + NADH [endoplasmic reticulum membrane] + 0.00055556 prot_A0A1G4M9T2 [cytoplasm] → 2 H2O [endoplasmic reticulum membrane] + palmitoleoyl-CoA(4-) [endoplasmic reticulum membrane] + NAD [endoplasmic reticulum membrane]
   Genes: OLE1

69. fatty-acid--CoA ligase (hexadecenoate), ER membrane (reversible), EC 6.2.1.3
   palmitoleoyl-CoA(4-) + AMP + diphosphate → CoA + ATP + palmitoleate  (endoplasmic reticulum membrane)
   Genes: FAA4 or FAA1

70. fatty-acid--CoA ligase (hexadecenoate), ER membrane, EC 6.2.1.3
   CoA + ATP + palmitoleate → palmitoleoyl-CoA(4-) + AMP + diphosphate  (endoplasmic reticulum membrane)
   Genes: FAA4 or FAA1

71. trans-2-enoyl-CoA reductase (n-C18:0CoA), EC 1.3.1.93
   H+ + NADPH + trans-octadec-2-enoyl-CoA → stearoyl-CoA + NADP(+)  (endoplasmic reticulum membrane)
   Genes: TSC13

72. fatty-acid--CoA ligase (octadecanoate), ER membrane (reversible), EC 6.2.1.3
   stearoyl-CoA + AMP + diphosphate → CoA + ATP + stearate  (endoplasmic reticulum membrane)
   Genes: FAA4 or FAA1

73. fatty-acid--CoA ligase (octadecanoate), ER membrane, EC 6.2.1.3
   CoA + ATP + stearate → stearoyl-CoA + AMP + diphosphate  (endoplasmic reticulum membrane)
   Genes: FAA4 or FAA1

74. elongase II or III (3-oxoicosanoyl-CoA) (arm)
   malonyl-CoA + H+ + stearoyl-CoA → pmet_r_2157  (endoplasmic reticulum membrane)
   Genes: ELO2 or ELO3

75. elongase II or III (3-oxoicosanoyl-CoA) (No1)
   0.00010288 prot_A0A1G4MHC4 [cytoplasm] + pmet_r_2157 [endoplasmic reticulum membrane] → CO2 [endoplasmic reticulum membrane] + CoA [endoplasmic reticulum membrane] + 3-oxoicosanoyl-CoA [endoplasmic reticulum membrane]
   Genes: ELO2

76. elongase II or III (3-oxoicosanoyl-CoA) (No2)
   pmet_r_2157 [endoplasmic reticulum membrane] + 0.00010288 prot_A0A1G4MDB4 [cytoplasm] → CO2 [endoplasmic reticulum membrane] + CoA [endoplasmic reticulum membrane] + 3-oxoicosanoyl-CoA [endoplasmic reticulum membrane]
   Genes: ELO3

77. stearoyl-CoA desaturase (n-C18:0CoA -> n-C18:1CoA), ER membrane (No1)
   H+ [endoplasmic reticulum membrane] + stearoyl-CoA [endoplasmic reticulum membrane] + oxygen [endoplasmic reticulum membrane] + NADH [endoplasmic reticulum membrane] + 0.00079365 prot_A0A1G4M9T2 [cytoplasm] → 2 H2O [endoplasmic reticulum membrane] + NAD [endoplasmic reticulum membrane] + oleoyl-CoA [endoplasmic reticulum membrane]
   Genes: OLE1

78. fatty-acid--CoA ligase (octadecenoate), ER membrane (reversible), EC 6.2.1.3
   oleoyl-CoA + AMP + diphosphate → CoA + ATP + oleate  (endoplasmic reticulum membrane)
   Genes: FAA4 or FAA1

79. fatty-acid--CoA ligase (octadecenoate), ER membrane, EC 6.2.1.3
   CoA + ATP + oleate → oleoyl-CoA + AMP + diphosphate  (endoplasmic reticulum membrane)
   Genes: FAA4 or FAA1

80. trans-2-enoyl-CoA reductase (n-C20:0CoA), EC 1.3.1.93
   H+ + NADPH + trans-icos-2-enoyl-CoA → icosanoyl-CoA + NADP(+)  (endoplasmic reticulum membrane)
   Genes: TSC13

81. elongase II or III (3-oxodocosanoyl-CoA) (arm)
   malonyl-CoA + H+ + icosanoyl-CoA → pmet_r_2158  (endoplasmic reticulum membrane)
   Genes: ELO2 or ELO3

82. elongase II or III (3-oxodocosanoyl-CoA) (No1)
   0.00010288 prot_A0A1G4MHC4 [cytoplasm] + pmet_r_2158 [endoplasmic reticulum membrane] → CO2 [endoplasmic reticulum membrane] + CoA [endoplasmic reticulum membrane] + 3-oxodocosanoyl-CoA [endoplasmic reticulum membrane]
   Genes: ELO2

83. elongase II or III (3-oxodocosanoyl-CoA) (No2)
   0.00010288 prot_A0A1G4MDB4 [cytoplasm] + pmet_r_2158 [endoplasmic reticulum membrane] → CO2 [endoplasmic reticulum membrane] + CoA [endoplasmic reticulum membrane] + 3-oxodocosanoyl-CoA [endoplasmic reticulum membrane]
   Genes: ELO3

84. trans-2-enoyl-CoA reductase (n-C22:0CoA), EC 1.3.1.93
   H+ + NADPH + trans-docos-2-enoyl-CoA → docosanoyl-CoA + NADP(+)  (endoplasmic reticulum membrane)
   Genes: TSC13

85. elongase II or III (3-oxotetracosanoyl-CoA) (arm)
   malonyl-CoA + H+ + docosanoyl-CoA → pmet_r_2159  (endoplasmic reticulum membrane)
   Genes: ELO2 or ELO3

86. elongase II or III (3-oxotetracosanoyl-CoA) (No1)
   0.00010288 prot_A0A1G4MHC4 [cytoplasm] + pmet_r_2159 [endoplasmic reticulum membrane] → CO2 [endoplasmic reticulum membrane] + CoA [endoplasmic reticulum membrane] + 3-oxotetracosanoyl-CoA [endoplasmic reticulum membrane]
   Genes: ELO2

87. elongase II or III (3-oxotetracosanoyl-CoA) (No2)
   0.00010288 prot_A0A1G4MDB4 [cytoplasm] + pmet_r_2159 [endoplasmic reticulum membrane] → CO2 [endoplasmic reticulum membrane] + CoA [endoplasmic reticulum membrane] + 3-oxotetracosanoyl-CoA [endoplasmic reticulum membrane]
   Genes: ELO3

88. trans-2-enoyl-CoA reductase (n-C24:0CoA), EC 1.3.1.93
   H+ + NADPH + trans-tetracos-2-enoyl-CoA → tetracosanoyl-CoA + NADP(+)  (endoplasmic reticulum membrane)
   Genes: TSC13

89. elongase III (3-oxohexacosanoyl-CoA) (No1)
   malonyl-CoA [endoplasmic reticulum membrane] + H+ [endoplasmic reticulum membrane] + tetracosanoyl-CoA [endoplasmic reticulum membrane] + 0.00010288 prot_A0A1G4MDB4 [cytoplasm] → CO2 [endoplasmic reticulum membrane] + CoA [endoplasmic reticulum membrane] + 3-oxohexacosanoyl-CoA [endoplasmic reticulum membrane]
   Genes: ELO3

90. trans-2-enoyl-CoA reductase (n-C26:0CoA), EC 1.3.1.93
   H+ + NADPH + trans-hexacos-2-enoyl-CoA → NADP(+) + hexacosanoyl-CoA  (endoplasmic reticulum membrane)
   Genes: TSC13

91. fatty-acid--CoA ligase (dodecanoate), ER membrane, EC 6.2.1.3
   CoA + ATP + laurate → lauroyl-CoA + AMP + diphosphate  (endoplasmic reticulum membrane)
   Genes: FAA1

92. fatty-acid--CoA ligase (dodecanoate), ER membrane (reversible), EC 6.2.1.3
   lauroyl-CoA + AMP + diphosphate → CoA + ATP + laurate  (endoplasmic reticulum membrane)
   Genes: FAA1

93. fatty-acid--CoA ligase (dodecanoate), lipid particle, EC 6.2.1.3
   CoA + ATP + laurate → diphosphate + AMP + lauroyl-CoA  (lipid particle)
   Genes: FAA1

94. fatty-acid--CoA ligase (dodecanoate), lipid particle (reversible), EC 6.2.1.3
   diphosphate + AMP + lauroyl-CoA → CoA + ATP + laurate  (lipid particle)
   Genes: FAA1

95. fatty-acid--CoA ligase (tetradecanoate), lipid particle, EC 6.2.1.3
   CoA + ATP + myristate → diphosphate + AMP + myristoyl-CoA  (lipid particle)
   Genes: FAA4 or FAA1

96. fatty-acid--CoA ligase (tetradecanoate), lipid particle (reversible), EC 6.2.1.3
   diphosphate + AMP + myristoyl-CoA → CoA + ATP + myristate  (lipid particle)
   Genes: FAA4 or FAA1

97. fatty-acid--CoA ligase (hexadecanoate), lipid particle, EC 6.2.1.3
   CoA + ATP + palmitate → diphosphate + AMP + palmitoyl-CoA  (lipid particle)
   Genes: FAA4 or FAA1

98. fatty-acid--CoA ligase (hexadecanoate), lipid particle (reversible), EC 6.2.1.3
   diphosphate + AMP + palmitoyl-CoA → CoA + ATP + palmitate  (lipid particle)
   Genes: FAA4 or FAA1

99. fatty-acid--CoA ligase (hexadecenoate), lipid particle, EC 6.2.1.3
   CoA + ATP + palmitoleate → diphosphate + AMP + palmitoleoyl-CoA(4-)  (lipid particle)
   Genes: FAA4 or FAA1

100. fatty-acid--CoA ligase (hexadecenoate), lipid particle (reversible), EC 6.2.1.3
   diphosphate + AMP + palmitoleoyl-CoA(4-) → CoA + ATP + palmitoleate  (lipid particle)
   Genes: FAA4 or FAA1

101. fatty-acid--CoA ligase (octadecanoate), lipid particle, EC 6.2.1.3
   CoA + ATP + stearate → diphosphate + AMP + stearoyl-CoA  (lipid particle)
   Genes: FAA4 or FAA1

102. fatty-acid--CoA ligase (octadecanoate), lipid particle (reversible), EC 6.2.1.3
   diphosphate + AMP + stearoyl-CoA → CoA + ATP + stearate  (lipid particle)
   Genes: FAA4 or FAA1

103. fatty-acid--CoA ligase (octadecenoate), lipid particle, EC 6.2.1.3
   CoA + ATP + oleate → diphosphate + AMP + oleoyl-CoA  (lipid particle)
   Genes: FAA4 or FAA1

104. fatty-acid--CoA ligase (octadecenoate), lipid particle (reversible), EC 6.2.1.3
   diphosphate + AMP + oleoyl-CoA → CoA + ATP + oleate  (lipid particle)
   Genes: FAA4 or FAA1

105. fatty-acid--CoA ligase (hexadecenoate), peroxisome, EC 6.2.1.3
   ATP + CoA + palmitoleate → AMP + diphosphate + palmitoleoyl-CoA(4-)  (peroxisome)
   Genes: FAA2

106. fatty-acid--CoA ligase (hexadecenoate), peroxisome (reversible), EC 6.2.1.3
   AMP + diphosphate + palmitoleoyl-CoA(4-) → ATP + CoA + palmitoleate  (peroxisome)
   Genes: FAA2

107. acyl-CoA oxidase (palmitoleoyl-CoA) (No1)
   oxygen [peroxisome] + palmitoleoyl-CoA(4-) [peroxisome] + 8.547e-07 prot_A0A1G4MGK9 [cytoplasm] → hydrogen peroxide [peroxisome] + trans-2,cis-9-hexadecadienoyl-CoA [peroxisome]
   Genes: POX1

108. fatty-acid--CoA ligase (octadecenoate), peroxisome, EC 6.2.1.3
   ATP + CoA + oleate → AMP + diphosphate + oleoyl-CoA  (peroxisome)
   Genes: FAA2

109. fatty-acid--CoA ligase (octadecenoate), peroxisome (reversible), EC 6.2.1.3
   AMP + diphosphate + oleoyl-CoA → ATP + CoA + oleate  (peroxisome)
   Genes: FAA2

110. acyl-CoA oxidase (oleoyl-CoA) (No1)
   oleoyl-CoA [peroxisome] + oxygen [peroxisome] + 8.547e-07 prot_A0A1G4MGK9 [cytoplasm] → hydrogen peroxide [peroxisome] + trans-2,cis-9-octadecadienoyl-CoA [peroxisome]
   Genes: POX1

111. fatty-acid--CoA ligase (arachidate), cell envelope, EC 6.2.1.3
   ATP + CoA + arachidate → AMP + diphosphate + icosanoyl-CoA  (cell envelope)
   Genes: FAA3

112. fatty-acid--CoA ligase (arachidate), cell envelope (reversible), EC 6.2.1.3
   AMP + diphosphate + icosanoyl-CoA → ATP + CoA + arachidate  (cell envelope)
   Genes: FAA3

113. fatty-acid--CoA ligase (behenate), cell envelope, EC 6.2.1.3
   ATP + CoA + behenate → AMP + diphosphate + docosanoyl-CoA  (cell envelope)
   Genes: FAA3

114. fatty-acid--CoA ligase (behenate), cell envelope (reversible), EC 6.2.1.3
   AMP + diphosphate + docosanoyl-CoA → ATP + CoA + behenate  (cell envelope)
   Genes: FAA3

115. fatty-acid--CoA ligase (lignoceric acid), cell envelope, EC 6.2.1.3
   ATP + CoA + lignoceric acid → AMP + diphosphate + tetracosanoyl-CoA  (cell envelope)
   Genes: FAA3

116. fatty-acid--CoA ligase (lignoceric acid), cell envelope (reversible), EC 6.2.1.3
   AMP + diphosphate + tetracosanoyl-CoA → ATP + CoA + lignoceric acid  (cell envelope)
   Genes: FAA3

117. fatty-acid--CoA ligase (cerotic acid), cell envelope, EC 6.2.1.3
   ATP + CoA + cerotic acid → AMP + diphosphate + hexacosanoyl-CoA  (cell envelope)
   Genes: FAA3

118. fatty-acid--CoA ligase (cerotic acid), cell envelope (reversible), EC 6.2.1.3
   AMP + diphosphate + hexacosanoyl-CoA → ATP + CoA + cerotic acid  (cell envelope)
   Genes: FAA3

119. B-hydroxyacyl-CoA dehydratase (trans-tetradec-2-enoyl-CoA) (No1)
   (S)-3-hydroxytetradecanoyl-CoA [endoplasmic reticulum membrane] + 1.382e-10 prot_A0A1G4MA97 [cytoplasm] → H2O [endoplasmic reticulum membrane] + trans-tetradec-2-enoyl-CoA [endoplasmic reticulum membrane]
   Genes: PHS1

120. B-hydroxyacyl-CoA dehydratase (trans-tetradec-2-enoyl-CoA) (reversible) (No1)
   H2O [endoplasmic reticulum membrane] + trans-tetradec-2-enoyl-CoA [endoplasmic reticulum membrane] + 1.382e-10 prot_A0A1G4MA97 [cytoplasm] → (S)-3-hydroxytetradecanoyl-CoA [endoplasmic reticulum membrane]
   Genes: PHS1

121. B-hydroxyacyl-CoA dehydratase (trans-hexadec-2-enoyl-CoA) (No1)
   (S)-3-hydroxypalmitoyl-CoA [endoplasmic reticulum membrane] + 1.382e-10 prot_A0A1G4MA97 [cytoplasm] → H2O [endoplasmic reticulum membrane] + trans-hexadec-2-enoyl-CoA [endoplasmic reticulum membrane]
   Genes: PHS1

122. B-hydroxyacyl-CoA dehydratase (trans-hexadec-2-enoyl-CoA) (reversible) (No1)
   H2O [endoplasmic reticulum membrane] + trans-hexadec-2-enoyl-CoA [endoplasmic reticulum membrane] + 1.382e-10 prot_A0A1G4MA97 [cytoplasm] → (S)-3-hydroxypalmitoyl-CoA [endoplasmic reticulum membrane]
   Genes: PHS1

123. B-hydroxyacyl-CoA dehydratase (trans-octadec-2-enoyl-CoA) (No1)
   3-hydroxyoctadecanoyl-CoA [endoplasmic reticulum membrane] + 1.382e-10 prot_A0A1G4MA97 [cytoplasm] → H2O [endoplasmic reticulum membrane] + trans-octadec-2-enoyl-CoA [endoplasmic reticulum membrane]
   Genes: PHS1

124. B-hydroxyacyl-CoA dehydratase (trans-octadec-2-enoyl-CoA) (reversible) (No1)
   H2O [endoplasmic reticulum membrane] + trans-octadec-2-enoyl-CoA [endoplasmic reticulum membrane] + 1.382e-10 prot_A0A1G4MA97 [cytoplasm] → 3-hydroxyoctadecanoyl-CoA [endoplasmic reticulum membrane]
   Genes: PHS1

125. B-hydroxyacyl-CoA dehydratase (trans-icos-2-enoyl-CoA) (No1)
   3-hydroxyicosanoyl-CoA [endoplasmic reticulum membrane] + 1.382e-10 prot_A0A1G4MA97 [cytoplasm] → H2O [endoplasmic reticulum membrane] + trans-icos-2-enoyl-CoA [endoplasmic reticulum membrane]
   Genes: PHS1

126. B-hydroxyacyl-CoA dehydratase (trans-icos-2-enoyl-CoA) (reversible) (No1)
   H2O [endoplasmic reticulum membrane] + trans-icos-2-enoyl-CoA [endoplasmic reticulum membrane] + 1.382e-10 prot_A0A1G4MA97 [cytoplasm] → 3-hydroxyicosanoyl-CoA [endoplasmic reticulum membrane]
   Genes: PHS1

127. B-hydroxyacyl-CoA dehydratase (trans-docos-2-enoyl-CoA) (No1)
   3-hydroxydocosanoyl-CoA [endoplasmic reticulum membrane] + 1.382e-10 prot_A0A1G4MA97 [cytoplasm] → H2O [endoplasmic reticulum membrane] + trans-docos-2-enoyl-CoA [endoplasmic reticulum membrane]
   Genes: PHS1

128. B-hydroxyacyl-CoA dehydratase (trans-docos-2-enoyl-CoA) (reversible) (No1)
   H2O [endoplasmic reticulum membrane] + trans-docos-2-enoyl-CoA [endoplasmic reticulum membrane] + 1.382e-10 prot_A0A1G4MA97 [cytoplasm] → 3-hydroxydocosanoyl-CoA [endoplasmic reticulum membrane]
   Genes: PHS1

129. B-hydroxyacyl-CoA dehydratase (trans-tetracos-2-enoyl-CoA) (No1)
   3-hydroxytetracosanoyl-CoA [endoplasmic reticulum membrane] + 1.382e-10 prot_A0A1G4MA97 [cytoplasm] → H2O [endoplasmic reticulum membrane] + trans-tetracos-2-enoyl-CoA [endoplasmic reticulum membrane]
   Genes: PHS1

130. B-hydroxyacyl-CoA dehydratase (trans-tetracos-2-enoyl-CoA) (reversible) (No1)
   H2O [endoplasmic reticulum membrane] + trans-tetracos-2-enoyl-CoA [endoplasmic reticulum membrane] + 1.382e-10 prot_A0A1G4MA97 [cytoplasm] → 3-hydroxytetracosanoyl-CoA [endoplasmic reticulum membrane]
   Genes: PHS1

131. B-hydroxyacyl-CoA dehydratase (trans-hexacos-2-enoyl-CoA) (No1)
   (S)-3-hydroxyhexacosanoyl-CoA [endoplasmic reticulum membrane] + 1.382e-10 prot_A0A1G4MA97 [cytoplasm] → H2O [endoplasmic reticulum membrane] + trans-hexacos-2-enoyl-CoA [endoplasmic reticulum membrane]
   Genes: PHS1

132. B-hydroxyacyl-CoA dehydratase (trans-hexacos-2-enoyl-CoA) (reversible) (No1)
   H2O [endoplasmic reticulum membrane] + trans-hexacos-2-enoyl-CoA [endoplasmic reticulum membrane] + 1.382e-10 prot_A0A1G4MA97 [cytoplasm] → (S)-3-hydroxyhexacosanoyl-CoA [endoplasmic reticulum membrane]
   Genes: PHS1